Organism: Methylobacterium soli. Proteins placed by automatic annotation (unreviewed entries).

Other members. Genes: F6X53_09680 (A0A6L3SZG8)

Pathway: purine nucleoside salvage (purine metabolism) in Methylobacterium soli.
